Organism: Caloramator proteoclasticus DSM 10124. Proteins placed by automatic annotation (unreviewed entries).

Sub-pathway: S-adenosylmethioninamine from S-adenosyl-L-methionine
Step 1 of 1: adenosylmethionine decarboxylase (EC 4.1.1.50). Genes: speD (SAMN02746091_00575, A0A1M4U5K8)
  S-adenosyl-L-methionine + H(+) = S-adenosyl 3-(methylsulfanyl)propylamine + CO2 [RHEA:15981]

Pathway: S-adenosylmethioninamine biosynthesis (amine and polyamine biosynthesis) in Caloramator proteoclasticus DSM 10124.
